One subsystem of EMBL GEMs Corynebacterium camporealensis DSM 44610, a genome-scale metabolic model of Corynebacterium camporealensis DSM 44610: 3 reactions and 2 genes.
The model file names no subsystems; reactions are grouped by the subsystem or pathway that their identifiers have in BiGG, VMH, KEGG or MetaCyc, so a group may be only a fragment of its pathway.

reaction | equation | compartment | EC | gene rule | PMID
Galactose 1 phosphate uridylyltransferase | Alpha-D-Galactose 1-phosphate + H+ + UTP <=> Diphosphate + UDPgalactose | cytosol | 2.7.7.64 | WP_035104804.1 or WP_046453433.1 | -
Beta-glucuronidase (tryptophanyl) | H2O + Tryptophanyl-beta-D-glucuronide => D-Glucuronate + H+ + L-Tryptophan | cytosol | - | - | -
Glucuronosyltransferase (tryptophanyl) | L-Tryptophan + UDP-D-glucuronate <=> UDP + Tryptophanyl-beta-D-glucuronide | cytosol | - | - | -

Subsystem: Galactose metabolism